Pathway: Lysine degradation - Rhizorhabdus dicambivorans
KEGG pathway rdi00310
Organism: Rhizorhabdus dicambivorans (Prokaryotes > Bacteria > Alphaproteobacteria > Rhizorhabdus)
The steps and any description are KEGG's general ones. This genome's genes are matched to them by orthology.
Class: Metabolism > Amino acid metabolism

[Reactions]
  5-Oxopentanoate <=> Glutarate. 5-Oxopentanoate + NAD+ + H2O <=> Glutarate + NADH + H+ (R02401, EC 1.2.1.20). Catalysed by succinate-semialdehyde dehydrogenase / glutarate-semialdehyde dehydrogenase: CMV14_07020, gabD (CMV14_14730), gabD (CMV14_19075).
  Glutarate => Glutaryl-CoA. Glutarate + Succinyl-CoA <=> Glutaryl-CoA + Succinate (R13035, EC 2.8.3.-). Catalysed by glutaryl-CoA transferase: CMV14_04990.
  Glutaryl-CoA => Crotonoyl-CoA. Glutaryl-CoA + Electron-transferring flavoprotein <=> Crotonoyl-CoA + Reduced electron-transferring flavoprotein + CO2 (R02488, EC 1.3.8.6). Catalysed by glutaryl-CoA dehydrogenase: CMV14_04985.
  Crotonoyl-CoA => (S)-3-Hydroxybutanoyl-CoA. (S)-3-Hydroxybutanoyl-CoA <=> Crotonoyl-CoA + H2O (R03026, EC 4.2.1.17). Catalysed by enoyl-CoA hydratase: CMV14_14270, CMV14_19555.
  Acetoacetyl-CoA => Acetyl-CoA. 2 Acetyl-CoA <=> CoA + Acetoacetyl-CoA (R00238, EC 2.3.1.9). Catalysed by acetyl-CoA C-acetyltransferase: CMV14_01120, CMV14_03740, CMV14_03855, CMV14_04645, CMV14_05700, CMV14_05955, CMV14_07235, CMV14_08150, CMV14_10040, CMV14_14170, CMV14_19505, CMV14_20710.
  L-Lysine <=> D-Lysine (R00460, EC 5.1.1.10). Catalysed by amino-acid racemase: CMV14_15585.
  [Dihydrolipoyllysine-residue succinyltransferase] S-glutaryldihydrolipoyllysine => Glutaryl-CoA. Glutaryl-CoA + Enzyme N6-(dihydrolipoyl)lysine <=> CoA + [Dihydrolipoyllysine-residue succinyltransferase] S-glutaryldihydrolipoyllysine (R02571, EC 2.3.1.61). Catalysed by 2-oxoglutarate dehydrogenase E2 component (dihydrolipoamide succinyltransferase): CMV14_08445.
  Enzyme N6-(dihydrolipoyl)lysine => Enzyme N6-(lipoyl)lysine. Enzyme N6-(dihydrolipoyl)lysine + NAD+ <=> Enzyme N6-(lipoyl)lysine + NADH + H+ (R07618, EC 1.8.1.4). Catalysed by dihydrolipoyl dehydrogenase: lpdA (CMV14_07915), lpdA (CMV14_08450).
  4-Trimethylammoniobutanal => 4-Trimethylammoniobutanoate. 4-Trimethylammoniobutanal + NAD+ + H2O <=> 4-Trimethylammoniobutanoate + NADH + H+ (R03283, EC 1.2.1.3). Catalysed by aldehyde dehydrogenase (NAD+): CMV14_05915, CMV14_08190, CMV14_09730, CMV14_09895, CMV14_09970, CMV14_16900, CMV14_20795.
